Organism: Dioscorea dumetorum
Source: MapMan bin assignment (PLAZA 5.0)

Genes assigned to this bin (1):
- DDU524G0520

MapMan bin: RNA processing > pre-mRNA splicing > U6-associated LSm accessory ribonucleoprotein complex > component LSm2
Identifier: 16.2.3.2
Parent bin: RNA processing > pre-mRNA splicing > U6-associated LSm accessory ribonucleoprotein complex
